A KEGG organism pathway
Organism: Kribbella soli (Prokaryotes > Bacteria > Actinomycetota > Kribbella)
Projected from a reference pathway through KEGG orthologs, so not all of it need apply to this organism.

Genes
rpoB (OG809_06325): DNA-directed RNA polymerase subunit beta [K03043; EC 2.7.7.6]
OG809_06320: DNA-directed RNA polymerase subunit beta' [K03046; EC 2.7.7.6]
rpoZ (OG809_37125): DNA-directed RNA polymerase subunit omega [K03060; EC 2.7.7.6]

The pathway described above: RNA polymerase - Kribbella soli
KEGG pathway ksl03020
Class: Genetic Information Processing > Transcription
